L-isoleucine biosynthesis in Candidatus Paraburkholderia kirkii UZHbot1

Class: Amino-acid biosynthesis. Proteins placed by automatic annotation (unreviewed entries).

Sub-pathway: 2-oxobutanoate from L-threonine
Step 1 of 1: threonine ammonia-lyase (EC 4.3.1.19). Genes: ilvA (BKIR_c53_5719, G4MER5)
  L-threonine = 2-oxobutanoate + NH4(+) [RHEA:22108]

Sub-pathway: L-isoleucine from 2-oxobutanoate
Step 1 of 4: acetolactate synthase (EC 2.2.1.6). Genes: BKIR_c6_3041 (G4MFJ1), BKIR_c6_3043 (G4MFJ3)
  2 pyruvate + H(+) = (2S)-2-acetolactate + CO2 [RHEA:25249]
Step 2 of 4: ketol-acid reductoisomerase (NADP(+)) (EC 1.1.1.86); ketol-acid reductoisomerase [NAD(P)(+)] (EC 1.1.1.383). Genes: ilvC (BKIR_c6_3044, G4MFJ4)
  (2R)-2,3-dihydroxy-3-methylbutanoate + NADP(+) = (2S)-2-acetolactate + NADPH + H(+) [RHEA:22068]
  (2R,3R)-2,3-dihydroxy-3-methylpentanoate + NADP(+) = (S)-2-ethyl-2-hydroxy-3-oxobutanoate + NADPH + H(+) [RHEA:13493]
Step 3 of 4: dihydroxy-acid dehydratase (EC 4.2.1.9). Genes: ilvD (BKIR_c118_3286, G4M438)
  (2R,3R)-2,3-dihydroxy-3-methylpentanoate = (S)-3-methyl-2-oxopentanoate + H2O [RHEA:27694]
  (2R)-2,3-dihydroxy-3-methylbutanoate = 3-methyl-2-oxobutanoate + H2O [RHEA:24809]
